A KEGG organism pathway
Organism: Pseudomonas brenneri (Prokaryotes > Bacteria > other Gammaproteobacteria > Pseudomonas)
Derived from the reference map by orthology, which does not show that the pathway is active here.

Genes
- mfd (QDY63_20605): (GenBank) transcription-repair coupling factor [K03723; EC 5.6.2.4]
- uvrA (QDY63_26580): (GenBank) excinuclease ABC subunit UvrA [K03701]
- uvrB (QDY63_10335): (GenBank) excinuclease ABC subunit UvrB [K03702]
- uvrC (QDY63_17505): (GenBank) excinuclease ABC subunit UvrC [K03703]
- uvrD (QDY63_00640): (GenBank) DNA helicase II [K03657; EC 5.6.2.4]
- QDY63_17950: ATP-dependent helicase [K03657; EC 5.6.2.4]
- polA (QDY63_01755): (GenBank) DNA polymerase I [K02335; EC 2.7.7.7]
- ligA (QDY63_20955): (GenBank) NAD-dependent DNA ligase LigA [K01972; EC 6.5.1.2]
- ligB (QDY63_27895): (GenBank) NAD-dependent DNA ligase LigB [K01972; EC 6.5.1.2]
- QDY63_16245: ATP-dependent DNA helicase [K10844; EC 5.6.2.3]

The pathway described above: Nucleotide excision repair - Pseudomonas brenneri
KEGG pathway pbre03420
Class: Genetic Information Processing > Replication and repair
